Protein biosynthesis > ribosome biogenesis > large ribosomal subunit (LSU) > LSU proteome > component RPL7a
Citrus clementina, MapMan bin assignment (PLAZA 5.0)

Identifier: 17.1.2.1.6
Parent bin: Protein biosynthesis > ribosome biogenesis > large ribosomal subunit (LSU) > LSU proteome

Genes assigned to this bin (2):
- LOC18052955 (60S ribosomal protein L7a-1)
- LOC18044649 (60S ribosomal protein L7a-1)
